Organism: Elaeis guineensis
Source: MapMan bin assignment (PLAZA 5.0)

Zinc metalloprotease (1):
p5.00_sc01024_p0002

Zinc metalloprotease (2):
p5.00_sc00002_p0422, p5.00_sc00016_p0038

Zinc metalloprotease (1):
p5.00_sc00339_p0005

MapMan bin: Protein homeostasis > proteolysis > metallopeptidase activities > M48 families
Identifier: 19.4.5.5
Parent bin: Protein homeostasis > proteolysis > metallopeptidase activities
Child terms with annotated genes: Protein homeostasis > proteolysis > metallopeptidase activities > M48 families > zinc metalloprotease (PGM48) (1); Protein homeostasis > proteolysis > metallopeptidase activities > M48 families > zinc metalloprotease (STE24) (2); Protein homeostasis > proteolysis > metallopeptidase activities > M48 families > zinc metalloprotease (OMA1) (1)
